Purine nucleoside salvage in Labedaea rhizosphaerae

Class: Purine metabolism. Proteins placed by automatic annotation (unreviewed entries).

Member: purine-nucleoside phosphorylase (EC 2.4.2.1). Genes: EV186_1069 (A0A4R6S4G4)
  a purine 2'-deoxy-D-ribonucleoside + phosphate = a purine nucleobase + 2-deoxy-alpha-D-ribose 1-phosphate [RHEA:36431]
